Organism: Miscanthus sinensis
Source: MapMan bin assignment (PLAZA 5.0)

Genes assigned to this bin (2):
- Misin01G339900
- Misin02G332100

MapMan bin: Cytoskeleton organisation > microfilament network > actin polymerisation > actin capping protein heterodimer > component beta
Identifier: 20.2.2.7.2
Parent bin: Cytoskeleton organisation > microfilament network > actin polymerisation > actin capping protein heterodimer
